Organism: Zootermopsis nevadensis. Proteins placed by automatic annotation (unreviewed entries).

Member: 7-dehydrocholesterol reductase (EC 1.3.1.21). Genes: L798_09279 (A0A067R1R0)
  cholesterol + NADP(+) = 7-dehydrocholesterol + NADPH + H(+) [RHEA:23984]
  7-dehydrodesmosterol + NADPH + H(+) = desmosterol + NADP(+) [RHEA:46740]

Pathway: cholesterol biosynthesis (steroid biosynthesis) in Zootermopsis nevadensis.
